A KEGG organism pathway
Organism: Staphylococcus argenteus (Prokaryotes > Bacteria > Bacilli > Staphylococcus)
The steps and any description are KEGG's general ones. This genome's genes are matched to them by orthology.

Reaction sequence 1
(1) 5-Phospho-alpha-D-ribose 1-diphosphate + L-Glutamine => 5-Phosphoribosylamine. 5-Phosphoribosylamine + Diphosphate + L-Glutamate <=> L-Glutamine + 5-Phospho-alpha-D-ribose 1-diphosphate + H2O (R01072, EC 2.4.2.14). Catalysed by amidophosphoribosyltransferase: SAMSHR1132_09180.
(2) 5-Phosphoribosylamine => 5'-Phosphoribosylglycinamide. ATP + 5-Phosphoribosylamine + Glycine <=> ADP + Orthophosphate + 5'-Phosphoribosylglycinamide (R04144, EC 6.3.4.13). Catalysed by phosphoribosylamine---glycine ligase: SAMSHR1132_09220.
(3) 5'-Phosphoribosylglycinamide => 5'-Phosphoribosyl-N-formylglycinamide. 10-Formyltetrahydrofolate + 5'-Phosphoribosylglycinamide <=> Tetrahydrofolate + 5'-Phosphoribosyl-N-formylglycinamide (R04325, EC 2.1.2.2). Catalysed by phosphoribosylglycinamide formyltransferase 1: SAMSHR1132_09200.
(4) 5'-Phosphoribosyl-N-formylglycinamide => 2-(Formamido)-N1-(5'-phosphoribosyl)acetamidine. ATP + 5'-Phosphoribosyl-N-formylglycinamide + L-Glutamine + H2O <=> ADP + Orthophosphate + 2-(Formamido)-N1-(5'-phosphoribosyl)acetamidine + L-Glutamate (R04463, EC 6.3.5.3). Catalysed by phosphoribosylformylglycinamidine synthase subunit PurS: SAMSHR1132_09150; phosphoribosylformylglycinamidine synthase subunit PurQ / glutaminase: SAMSHR1132_09160; phosphoribosylformylglycinamidine synthase subunit PurL: SAMSHR1132_09170.
(5) 2-(Formamido)-N1-(5'-phosphoribosyl)acetamidine => Aminoimidazole ribotide. ATP + 2-(Formamido)-N1-(5'-phosphoribosyl)acetamidine <=> ADP + Orthophosphate + Aminoimidazole ribotide (R04208, EC 6.3.3.1). Catalysed by phosphoribosylformylglycinamidine cyclo-ligase: SAMSHR1132_09190.
(6) Aminoimidazole ribotide => 5-Carboxyamino-1-(5-phospho-D-ribosyl)imidazole. ATP + Aminoimidazole ribotide + HCO3- <=> ADP + Orthophosphate + 5-Carboxyamino-1-(5-phospho-D-ribosyl)imidazole (R07404, EC 6.3.4.18). Catalysed by 5-(carboxyamino)imidazole ribonucleotide synthase: SAMSHR1132_09130.
(7) 5-Carboxyamino-1-(5-phospho-D-ribosyl)imidazole <=> 1-(5-Phospho-D-ribosyl)-5-amino-4-imidazolecarboxylate (R07405, EC 5.4.99.18). Catalysed by 5-(carboxyamino)imidazole ribonucleotide mutase: SAMSHR1132_09120.
(8) 1-(5-Phospho-D-ribosyl)-5-amino-4-imidazolecarboxylate <=> 1-(5'-Phosphoribosyl)-5-amino-4-(N-succinocarboxamide)-imidazole. ATP + 1-(5-Phospho-D-ribosyl)-5-amino-4-imidazolecarboxylate + L-Aspartate <=> ADP + Orthophosphate + 1-(5'-Phosphoribosyl)-5-amino-4-(N-succinocarboxamide)-imidazole (R04591, EC 6.3.2.6). Catalysed by phosphoribosylaminoimidazole-succinocarboxamide synthase: SAMSHR1132_09140.
(9) 1-(5'-Phosphoribosyl)-5-amino-4-(N-succinocarboxamide)-imidazole <=> 1-(5'-Phosphoribosyl)-5-amino-4-imidazolecarboxamide. 1-(5'-Phosphoribosyl)-5-amino-4-(N-succinocarboxamide)-imidazole <=> Fumarate + 1-(5'-Phosphoribosyl)-5-amino-4-imidazolecarboxamide (R04559, EC 4.3.2.2). Catalysed by adenylosuccinate lyase: SAMSHR1132_17540.
(10) 1-(5'-Phosphoribosyl)-5-amino-4-imidazolecarboxamide => 1-(5'-Phosphoribosyl)-5-formamido-4-imidazolecarboxamide. 10-Formyltetrahydrofolate + 1-(5'-Phosphoribosyl)-5-amino-4-imidazolecarboxamide <=> Tetrahydrofolate + 1-(5'-Phosphoribosyl)-5-formamido-4-imidazolecarboxamide (R04560, EC 2.1.2.3). Catalysed by phosphoribosylaminoimidazolecarboxamide formyltransferase / IMP cyclohydrolase: SAMSHR1132_09210.
(11) 1-(5'-Phosphoribosyl)-5-formamido-4-imidazolecarboxamide <=> IMP. IMP + H2O <=> 1-(5'-Phosphoribosyl)-5-formamido-4-imidazolecarboxamide (R01127, EC 3.5.4.10). Catalysed by phosphoribosylaminoimidazolecarboxamide formyltransferase / IMP cyclohydrolase: SAMSHR1132_09210.

Reaction sequence 2
(1) IMP => Xanthosine 5'-phosphate. IMP + NAD+ + H2O <=> Xanthosine 5'-phosphate + NADH + H+ (R01130, EC 1.1.1.205). Catalysed by IMP dehydrogenase: SAMSHR1132_03610.
(2) Xanthosine 5'-phosphate => GMP. ATP + Xanthosine 5'-phosphate + Ammonia <=> AMP + Diphosphate + GMP (R01230, EC 6.3.5.2). Catalysed by GMP synthase (glutamine-hydrolysing): SAMSHR1132_03620. Alternatively: ATP + Xanthosine 5'-phosphate + L-Glutamine + H2O <=> AMP + Diphosphate + GMP + L-Glutamate (R01231, EC 6.3.5.2). Catalysed by GMP synthase (glutamine-hydrolysing): SAMSHR1132_03620.
(3) GMP <=> GDP. ATP + GMP <=> ADP + GDP (R00332, EC 2.7.4.8). Catalysed by guanylate kinase: SAMSHR1132_10500.
(4) GDP <=> GTP. ATP + GDP <=> ADP + GTP (R00330, EC 2.7.4.6). Catalysed by nucleoside-diphosphate kinase: SAMSHR1132_13080.

Reaction sequence 3
(1) IMP => N6-(1,2-Dicarboxyethyl)-AMP. GTP + IMP + L-Aspartate <=> GDP + Orthophosphate + N6-(1,2-Dicarboxyethyl)-AMP (R01135, EC 6.3.4.4). Catalysed by adenylosuccinate synthase: SAMSHR1132_00170.
(2) N6-(1,2-Dicarboxyethyl)-AMP => AMP. N6-(1,2-Dicarboxyethyl)-AMP <=> Fumarate + AMP (R01083, EC 4.3.2.2). Catalysed by adenylosuccinate lyase: SAMSHR1132_17540.
(3) AMP <=> ADP. ATP + AMP <=> 2 ADP (R00127, EC 2.7.4.3). Catalysed by adenylate kinase: SAMSHR1132_20550.
(4) ADP <=> ATP. ATP + NDP <=> ADP + Nucleoside triphosphate (R00331, EC 2.7.4.6). Catalysed by nucleoside-diphosphate kinase: SAMSHR1132_13080.

Reaction sequence 4
(1) ADP => dADP. dADP + Thioredoxin disulfide + H2O <=> Thioredoxin + ADP (R02017, EC 1.17.4.1). Catalysed by ribonucleoside-diphosphate reductase alpha chain: SAMSHR1132_06760; ribonucleoside-diphosphate reductase beta chain: SAMSHR1132_06770.
(2) dADP <=> dATP. ATP + dADP <=> ADP + dATP (R01137, EC 2.7.4.6). Catalysed by nucleoside-diphosphate kinase: SAMSHR1132_13080.
(3) New starting compound: GDP => dGDP. dGDP + Thioredoxin disulfide + H2O <=> GDP + Thioredoxin (R02019, EC 1.17.4.1). Catalysed by ribonucleoside-diphosphate reductase alpha chain: SAMSHR1132_06760; ribonucleoside-diphosphate reductase beta chain: SAMSHR1132_06770.
(4) dGDP <=> dGTP. ATP + dGDP <=> ADP + dGTP (R01857, EC 2.7.4.6). Catalysed by nucleoside-diphosphate kinase: SAMSHR1132_13080.
(5) New starting compound: CDP => dCDP. dCDP + Thioredoxin disulfide + H2O <=> Thioredoxin + CDP (R02024, EC 1.17.4.1). Catalysed by ribonucleoside-diphosphate reductase alpha chain: SAMSHR1132_06760; ribonucleoside-diphosphate reductase beta chain: SAMSHR1132_06770.
(6) dCDP => dCTP. ATP + dCDP <=> ADP + dCTP (R02326, EC 2.7.4.6). Catalysed by nucleoside-diphosphate kinase: SAMSHR1132_13080.
(7) New starting compound: UDP => dUDP. dUDP + Thioredoxin disulfide + H2O <=> Thioredoxin + UDP (R02018, EC 1.17.4.1). Catalysed by ribonucleoside-diphosphate reductase alpha chain: SAMSHR1132_06760; ribonucleoside-diphosphate reductase beta chain: SAMSHR1132_06770.
(8) dUDP => dUTP. ATP + dUDP <=> ADP + dUTP (R02331, EC 2.7.4.6). Catalysed by nucleoside-diphosphate kinase: SAMSHR1132_13080.

Further reactions
- Adenosine => Inosine. Adenosine + H2O <=> Inosine + Ammonia (R01560, EC 3.5.4.4). Catalysed by purine-nucleoside/S-methyl-5'-thioadenosine phosphorylase / adenosine deaminase: SAMSHR1132_10290.
- Inosine <=> Hypoxanthine. Inosine + Orthophosphate <=> Hypoxanthine + alpha-D-Ribose 1-phosphate (R01863, EC 2.4.2.1). Catalysed by purine-nucleoside phosphorylase: SAMSHR1132_01120, SAMSHR1132_19610; purine-nucleoside/S-methyl-5'-thioadenosine phosphorylase / adenosine deaminase: SAMSHR1132_10290.
- Guanosine <=> Guanine. Guanosine + Orthophosphate <=> Guanine + alpha-D-Ribose 1-phosphate (R02147, EC 2.4.2.1). Catalysed by purine-nucleoside phosphorylase: SAMSHR1132_01120, SAMSHR1132_19610; purine-nucleoside/S-methyl-5'-thioadenosine phosphorylase / adenosine deaminase: SAMSHR1132_10290.
- D-Ribose 5-phosphate => 5-Phospho-alpha-D-ribose 1-diphosphate. ATP + D-Ribose 5-phosphate <=> AMP + 5-Phospho-alpha-D-ribose 1-diphosphate (R01049, EC 2.7.6.1). Catalysed by ribose-phosphate pyrophosphokinase: SAMSHR1132_04440.
- 1-(5'-Phosphoribosyl)-5-amino-4-imidazolecarboxamide <=> 5-Amino-4-imidazolecarboxyamide. 1-(5'-Phosphoribosyl)-5-amino-4-imidazolecarboxamide + Diphosphate <=> 5-Amino-4-imidazolecarboxyamide + 5-Phospho-alpha-D-ribose 1-diphosphate (R04378, EC 2.4.2.7). Catalysed by adenine phosphoribosyltransferase: SAMSHR1132_14710.
- Hypoxanthine => IMP. IMP + Diphosphate <=> Hypoxanthine + 5-Phospho-alpha-D-ribose 1-diphosphate (R01132, EC 2.4.2.8). Catalysed by hypoxanthine phosphoribosyltransferase: SAMSHR1132_04540.
- Adenine <=> Deoxyadenosine. Deoxyadenosine + Orthophosphate <=> Adenine + 2-Deoxy-D-ribose 1-phosphate (R02557, EC 2.4.2.1). Catalysed by purine-nucleoside phosphorylase: SAMSHR1132_01120, SAMSHR1132_19610.
- Deoxyadenosine => dAMP. ATP + Deoxyadenosine <=> ADP + dAMP (R02089, EC 2.7.1.76). Catalysed by deoxyadenosine/deoxycytidine kinase: SAMSHR1132_05000.
- dAMP <=> dADP. ATP + dAMP <=> ADP + dADP (R01547, EC 2.7.4.3). Catalysed by adenylate kinase: SAMSHR1132_20550.
- Deoxyinosine <=> Hypoxanthine. Deoxyinosine + Orthophosphate <=> Hypoxanthine + 2-Deoxy-D-ribose 1-phosphate (R02748, EC 2.4.2.1). Catalysed by purine-nucleoside phosphorylase: SAMSHR1132_01120, SAMSHR1132_19610.
- AMP <=> Adenine. AMP + Diphosphate <=> Adenine + 5-Phospho-alpha-D-ribose 1-diphosphate (R00190, EC 2.4.2.7). Catalysed by adenine phosphoribosyltransferase: SAMSHR1132_14710.
- Adenosine <=> Adenine. Adenosine + Orthophosphate <=> Adenine + alpha-D-Ribose 1-phosphate (R01561, EC 2.4.2.1). Catalysed by purine-nucleoside phosphorylase: SAMSHR1132_01120, SAMSHR1132_19610; purine-nucleoside/S-methyl-5'-thioadenosine phosphorylase / adenosine deaminase: SAMSHR1132_10290.
- Xanthine => Xanthosine 5'-phosphate. Xanthosine 5'-phosphate + Diphosphate <=> Xanthine + 5-Phospho-alpha-D-ribose 1-diphosphate (R02142, EC 2.4.2.22, 2.4.2.8). Catalysed by hypoxanthine phosphoribosyltransferase: SAMSHR1132_04540; xanthine phosphoribosyltransferase: SAMSHR1132_03590.
- Xanthosine <=> Xanthine. Xanthosine + Orthophosphate <=> Xanthine + alpha-D-Ribose 1-phosphate (R02297, EC 2.4.2.1). Catalysed by purine-nucleoside phosphorylase: SAMSHR1132_01120, SAMSHR1132_19610.
- Urea => HCO3- + Ammonia. Urea + 2 H2O <=> HCO3- + 2 Ammonia (R13420, EC 3.5.1.5). Catalysed by urease subunit alpha: SAMSHR1132_21150; urease subunit beta: SAMSHR1132_21140; urease subunit gamma: SAMSHR1132_21130.
- Carbamoyl phosphate => HCO3- + Ammonia. ATP + Ammonia + HCO3- <=> ADP + Carbamoyl phosphate + H2O (R00150, EC 2.7.2.2). Catalysed by carbamate kinase: SAMSHR1132_10110, SAMSHR1132_24560.
- ATP => dATP. ATP + Formate <=> dATP + CO2 + H2O (R11634, EC 1.1.98.6). Catalysed by ribonucleoside-triphosphate reductase (formate): SAMSHR1132_24330.
- GMP => IMP. IMP + Ammonia + NADP+ <=> GMP + NADPH + H+ (R01134, EC 1.7.1.7). Catalysed by GMP reductase: SAMSHR1132_11820.
- Guanine => GMP. GMP + Diphosphate <=> Guanine + 5-Phospho-alpha-D-ribose 1-diphosphate (R01229, EC 2.4.2.22, 2.4.2.8). Catalysed by hypoxanthine phosphoribosyltransferase: SAMSHR1132_04540; xanthine phosphoribosyltransferase: SAMSHR1132_03590.
- dGTP => dGMP. dGTP + H2O <=> dGMP + Diphosphate (R01855, EC 3.6.1.-). Catalysed by XTP/dITP diphosphohydrolase: SAMSHR1132_09970.
- Deoxyguanosine <=> dGMP. ATP + Deoxyguanosine <=> ADP + dGMP (R01967, EC 2.7.1.113). Catalysed by deoxyguanosine kinase: SAMSHR1132_05010.
- dGMP <=> dGDP. ATP + dGMP <=> ADP + dGDP (R02090, EC 2.7.4.8). Catalysed by guanylate kinase: SAMSHR1132_10500.
- N6-Succino-2-amino-2'-deoxyadenylate => dZMP. N6-Succino-2-amino-2'-deoxyadenylate <=> dZMP + Fumarate (R12851, EC 4.3.2.2). Catalysed by adenylosuccinate lyase: SAMSHR1132_17540.
- dZMP => dZDP. dZMP + ATP <=> dZDP + ADP (R12852, EC 2.7.4.8). Catalysed by guanylate kinase: SAMSHR1132_10500.
- dZDP => dZTP. dZDP + ATP <=> dZTP + ADP (R12853, EC 2.7.4.6). Catalysed by nucleoside-diphosphate kinase: SAMSHR1132_13080.
- Deoxyguanosine <=> Guanine. Deoxyguanosine + Orthophosphate <=> Guanine + 2-Deoxy-D-ribose 1-phosphate (R01969, EC 2.4.2.1). Catalysed by purine-nucleoside phosphorylase: SAMSHR1132_01120, SAMSHR1132_19610.
- GTP => Guanosine 3'-diphosphate 5'-triphosphate. ATP + GTP <=> AMP + Guanosine 3'-diphosphate 5'-triphosphate (R00429, EC 2.7.6.5). Catalysed by GTP diphosphokinase / guanosine-3',5'-bis(diphosphate) 3'-diphosphatase: SAMSHR1132_14700; GTP pyrophosphokinase: SAMSHR1132_08530, SAMSHR1132_23270.
- Guanosine 3',5'-bis(diphosphate) <=> GDP. Guanosine 3',5'-bis(diphosphate) + H2O <=> GDP + Diphosphate (R00336, EC 3.1.7.2). Catalysed by GTP diphosphokinase / guanosine-3',5'-bis(diphosphate) 3'-diphosphatase: SAMSHR1132_14700.
- GTP => dGTP. GTP + Formate <=> dGTP + CO2 + H2O (R11633, EC 1.1.98.6). Catalysed by ribonucleoside-triphosphate reductase (formate): SAMSHR1132_24330.
- IDP <=> ITP. ATP + IDP <=> ADP + ITP (R00722, EC 2.7.4.6). Catalysed by nucleoside-diphosphate kinase: SAMSHR1132_13080.
- ITP => IMP. ITP + H2O <=> IMP + Diphosphate (R00720, EC 3.6.1.66). Catalysed by XTP/dITP diphosphohydrolase: SAMSHR1132_09970.
- ADP-ribose => D-Ribose 5-phosphate. ADP-ribose + H2O <=> AMP + D-Ribose 5-phosphate (R01054, EC 3.6.1.13, 3.6.1.-). Catalysed by ADP-ribose diphosphatase: SAMSHR1132_13380.
- alpha-D-Ribose 1-phosphate <=> D-Ribose 5-phosphate (R01057, EC 5.4.2.2, 5.4.2.7). Catalysed by phosphoglucomutase: SAMSHR1132_23120; phosphopentomutase: SAMSHR1132_01150.
- XTP => Xanthosine 5'-phosphate. XTP + H2O <=> Xanthosine 5'-phosphate + Diphosphate (R02720, EC 3.6.1.66). Catalysed by XTP/dITP diphosphohydrolase: SAMSHR1132_09970.
- dIDP <=> dITP. ATP + dIDP <=> ADP + dITP (R03530, EC 2.7.4.6). Catalysed by nucleoside-diphosphate kinase: SAMSHR1132_13080.
- dITP => 2'-Deoxyinosine 5'-phosphate. dITP + H2O <=> 2'-Deoxyinosine 5'-phosphate + Diphosphate (R03531, EC 3.6.1.66). Catalysed by XTP/dITP diphosphohydrolase: SAMSHR1132_09970.
- 2',3'-Cyclic AMP => 3'-AMP. 2',3'-Cyclic AMP + H2O <=> 3'-AMP (R03537, EC 3.1.4.16). Catalysed by 2',3'-cyclic-nucleotide 2'-phosphodiesterase / 3'-nucleotidase: SAMSHR1132_01210; 2',3'-cyclic-nucleotide 2'-phosphodiesterase: SAMSHR1132_11310.
- 3'-AMP => Adenosine. 3'-AMP + H2O <=> Adenosine + Orthophosphate (R01562, EC 3.1.3.6). Catalysed by 2',3'-cyclic-nucleotide 2'-phosphodiesterase / 3'-nucleotidase: SAMSHR1132_01210.
- 2',3'-Cyclic GMP => Guanosine 3'-phosphate. 2',3'-Cyclic GMP + H2O <=> Guanosine 3'-phosphate (R05135, EC 3.1.4.16). Catalysed by 2',3'-cyclic-nucleotide 2'-phosphodiesterase / 3'-nucleotidase: SAMSHR1132_01210; 2',3'-cyclic-nucleotide 2'-phosphodiesterase: SAMSHR1132_11310.
- Guanosine 3'-phosphate => Guanosine. Guanosine 3'-phosphate + H2O <=> Guanosine + Orthophosphate (R02148, EC 3.1.3.6). Catalysed by 2',3'-cyclic-nucleotide 2'-phosphodiesterase / 3'-nucleotidase: SAMSHR1132_01210.

Compounds on the reference map, across all species
ATP; ADP; CO2; Ammonia; AMP; GDP; Glycine; DNA; GTP; RNA; Glyoxylate; 3'-Phosphoadenylyl sulfate; Adenosine 3',5'-bisphosphate; Sulfate; L-Glutamine; ITP; Urea; IDP; D-Ribose 5-phosphate; 5-Phospho-alpha-D-ribose 1-diphosphate; IMP; dATP; GMP; Adenine; Carbamoyl phosphate; dADP; Oxalate; Adenosine; Adenylyl sulfate; Guanine; Hypoxanthine; dGTP; HCO3-; Inosine; ADP-ribose; Deoxyguanosine; dAMP; dGDP; dGMP; Urate; Xanthine; Guanosine; Allantoate; Deoxyadenosine; 3',5'-Cyclic AMP; (S)-Ureidoglycolate; alpha-D-Ribose 1-phosphate; Xanthosine 5'-phosphate; XTP; Oxalureate; 3',5'-Cyclic GMP; Guanosine 3',5'-bis(diphosphate); P1,P4-Bis(5'-adenosyl)tetraphosphate; P1,P4-Bis(5'-guanosyl) tetraphosphate; dIDP; dITP; 3'-AMP; Oxamate; Xanthosine; (S)-Ureidoglycine; (R)(-)-Allantoin; (S)-Allantoin; 2',3'-Cyclic AMP; N-Formiminoglycine; 5-Phosphoribosylamine; Aminoimidazole ribotide; Adenosine tetraphosphate; Inosine 5'-tetraphosphate; N6-(1,2-Dicarboxyethyl)-AMP; 5'-Phosphoribosylglycinamide; 5-Amino-4-imidazolecarboxyamide; 5'-Phosphoribosyl-N-formylglycinamide; P1,P4-Bis(5'-xanthosyl) tetraphosphate; Guanosine 3'-diphosphate 5'-triphosphate; 2-(Formamido)-N1-(5'-phosphoribosyl)acetamidine; 1-(5'-Phosphoribosyl)-5-amino-4-imidazolecarboxamide; 1-(5'-Phosphoribosyl)-5-formamido-4-imidazolecarboxamide; 1-(5-Phospho-D-ribosyl)-5-amino-4-imidazolecarboxylate; 1-(5'-Phosphoribosyl)-5-amino-4-(N-succinocarboxamide)-imidazole; 5-Aminoimidazole; Deoxyinosine; Urate-3-ribonucleoside; 5-Ureido-4-imidazole carboxylate; 5-Amino-4-imidazole carboxylate; Acetyl adenylate; Guanosine 3'-phosphate; 2',3'-Cyclic GMP; Imidazolone; 2'-Deoxyinosine 5'-phosphate; P1,P3-Bis(5'-adenosyl) triphosphate; 5'-Benzoylphosphoadenosine; 5'-Butyrylphosphoinosine; 5-Hydroxyisourate; 5-Hydroxy-2-oxo-4-ureido-2,5-dihydro-1H-imidazole-5-carboxylate; 5-Carboxyamino-1-(5-phospho-D-ribosyl)imidazole; N6-Succino-2-amino-2'-deoxyadenylate; dZMP; dZDP; dZTP; 8-Hydroxyadenine; 2,8-Dihydroxyadenine

Name of this pathway: Purine metabolism - Staphylococcus argenteus
KEGG pathway suh00230
Class: Metabolism > Nucleotide metabolism

Modules complete in this genome
- De novo purine biosynthesis, PRPP + glutamine => IMP (M00048)
- Adenine ribonucleotide biosynthesis, IMP => ADP,ATP (M00049)
- Guanine ribonucleotide biosynthesis, IMP => GDP,GTP (M00050)
- Deoxyribonucleotide biosynthesis, ADP/GDP/CDP/UDP => dATP/dGTP/dCTP/dUTP (M00053)
- PRPP biosynthesis, ribose-5P => PRPP (M00005)

Related pathways
- Pentose phosphate pathway; Arginine biosynthesis; Alanine, aspartate and glutamate metabolism; Glycine, serine and threonine metabolism; Histidine metabolism; Glyoxylate and dicarboxylate metabolism; Thiamine metabolism; Riboflavin metabolism; Folate biosynthesis
